L-isoleucine biosynthesis in Camphora micrantha

Class: Amino-acid biosynthesis. Proteins placed by automatic annotation (unreviewed entries).

Sub-pathway: 2-oxobutanoate from L-threonine
Step 1 of 1: threonine ammonia-lyase (EC 4.3.1.19). Genes: CKAN_00771400 (A0A443NKS3)
  L-threonine = 2-oxobutanoate + NH4(+) [RHEA:22108]

Sub-pathway: L-isoleucine from 2-oxobutanoate
Step 1 of 4: acetolactate synthase (EC 2.2.1.6). Genes: CKAN_02255300 (A0A3S3R2B1)
  2 pyruvate + H(+) = (2S)-2-acetolactate + CO2 [RHEA:25249]
Step 2 of 4: ketol-acid reductoisomerase (NADP(+)) (EC 1.1.1.86); ketol-acid reductoisomerase [NAD(P)(+)] (EC 1.1.1.383). Genes: CKAN_02388200 (A0A3S4PT90)
  (2R)-2,3-dihydroxy-3-methylbutanoate + NADP(+) = (2S)-2-acetolactate + NADPH + H(+) [RHEA:22068]
  (2R,3R)-2,3-dihydroxy-3-methylpentanoate + NADP(+) = (S)-2-ethyl-2-hydroxy-3-oxobutanoate + NADPH + H(+) [RHEA:13493]
Step 3 of 4: dihydroxy-acid dehydratase (EC 4.2.1.9). Genes: CKAN_02543800 (A0A3S3R6D0)
  (2R)-2,3-dihydroxy-3-methylbutanoate = 3-methyl-2-oxobutanoate + H2O [RHEA:24809]
  (2R,3R)-2,3-dihydroxy-3-methylpentanoate = (S)-3-methyl-2-oxopentanoate + H2O [RHEA:27694]

Not placed at a step:
Other members. Genes: CKAN_00008100 (A0A3S3M8J4), CKAN_02110300 (A0A3S3P2Q8)
